Regulon: DCAR_009053 targets (part 1 of 2)
Species: Daucus carota
Database: PlantRegMap
Method: promoter scan with the factor's binding motif, no further support

Genes with the motif in their promoter (2472):
DCAR_000132, DCAR_000225, DCAR_000288, DCAR_000309, DCAR_000312, DCAR_000362, DCAR_000474, DCAR_000476, DCAR_000480, DCAR_000512, DCAR_000546, DCAR_000567, DCAR_000592, DCAR_000603, DCAR_000639, DCAR_000640, DCAR_000641, DCAR_000642, DCAR_000646, DCAR_000662, DCAR_000669, DCAR_000679, DCAR_000701, DCAR_000702, DCAR_000722,
DCAR_000726, DCAR_000727, DCAR_000731, DCAR_000745, DCAR_000747, DCAR_000753, DCAR_000759, DCAR_000761, DCAR_000779, DCAR_000781, DCAR_000815, DCAR_000856, DCAR_000858, DCAR_000859, DCAR_000898, DCAR_000943, DCAR_000944, DCAR_000947, DCAR_000961, DCAR_001033, DCAR_001036, DCAR_001041, DCAR_001058, DCAR_001085, DCAR_001107,
DCAR_001141, DCAR_001150, DCAR_001158, DCAR_001193, DCAR_001197, DCAR_001198, DCAR_001220, DCAR_001233, DCAR_001244, DCAR_001255, DCAR_001289, DCAR_001294, DCAR_001311, DCAR_001343, DCAR_001360, DCAR_001368, DCAR_001388, DCAR_001398, DCAR_001413, DCAR_001434, DCAR_001449, DCAR_001481, DCAR_001486, DCAR_001509, DCAR_001520,
DCAR_001522, DCAR_001543, DCAR_001559, DCAR_001580, DCAR_001584, DCAR_001621, DCAR_001639, DCAR_001648, DCAR_001659, DCAR_001668, DCAR_001673, DCAR_001677, DCAR_001678, DCAR_001685, DCAR_001745, DCAR_001756, DCAR_001777, DCAR_001783, DCAR_001789, DCAR_001798, DCAR_001853, DCAR_001896, DCAR_001898, DCAR_001926, DCAR_001938,
DCAR_001956, DCAR_001959, DCAR_001987, DCAR_002000, DCAR_002005, DCAR_002010, DCAR_002012, DCAR_002017, DCAR_002029, DCAR_002033, DCAR_002057, DCAR_002064, DCAR_002066, DCAR_002069, DCAR_002084, DCAR_002108, DCAR_002114, DCAR_002118, DCAR_002130, DCAR_002153, DCAR_002158, DCAR_002176, DCAR_002179, DCAR_002192, DCAR_002227,
DCAR_002241, DCAR_002272, DCAR_002273, DCAR_002274, DCAR_002282, DCAR_002293, DCAR_002303, DCAR_002329, DCAR_002388, DCAR_002417, DCAR_002419, DCAR_002476, DCAR_002481, DCAR_002486, DCAR_002487, DCAR_002498, DCAR_002517, DCAR_002536, DCAR_002539, DCAR_002589, DCAR_002594, DCAR_002602, DCAR_002603, DCAR_002607, DCAR_002612,
DCAR_002633, DCAR_002647, DCAR_002675, DCAR_002681, DCAR_002693, DCAR_002707, DCAR_002709, DCAR_002728, DCAR_002729, DCAR_002730, DCAR_002735, DCAR_002736, DCAR_002737, DCAR_002739, DCAR_002789, DCAR_002812, DCAR_002817, DCAR_002833, DCAR_002844, DCAR_002846, DCAR_002847, DCAR_002866, DCAR_002875, DCAR_002937, DCAR_002944,
DCAR_002945, DCAR_002970, DCAR_002974, DCAR_002982, DCAR_002983, DCAR_003000, DCAR_003008, DCAR_003011, DCAR_003019, DCAR_003028, DCAR_003040, DCAR_003048, DCAR_003049, DCAR_003063, DCAR_003098, DCAR_003115, DCAR_003116, DCAR_003148, DCAR_003149, DCAR_003152, DCAR_003160, DCAR_003175, DCAR_003191, DCAR_003195, DCAR_003247,
DCAR_003256, DCAR_003262, DCAR_003274, DCAR_003293, DCAR_003308, DCAR_003316, DCAR_003345, DCAR_003358, DCAR_003396, DCAR_003427, DCAR_003433, DCAR_003435, DCAR_003436, DCAR_003449, DCAR_003458, DCAR_003472, DCAR_003476, DCAR_003477, DCAR_003478, DCAR_003499, DCAR_003511, DCAR_003531, DCAR_003545, DCAR_003546, DCAR_003547,
DCAR_003586, DCAR_003587, DCAR_003591, DCAR_003593, DCAR_003598, DCAR_003604, DCAR_003623, DCAR_003628, DCAR_003632, DCAR_003641, DCAR_003647, DCAR_003674, DCAR_003685, DCAR_003691, DCAR_003712, DCAR_003713, DCAR_003725, DCAR_003726, DCAR_003731, DCAR_003740, DCAR_003758, DCAR_003771, DCAR_003794, DCAR_003804, DCAR_003836,
DCAR_003849, DCAR_003852, DCAR_003861, DCAR_003892, DCAR_003905, DCAR_003918, DCAR_003923, DCAR_003925, DCAR_003929, DCAR_003955, DCAR_004006, DCAR_004007, DCAR_004052, DCAR_004053, DCAR_004056, DCAR_004069, DCAR_004075, DCAR_004087, DCAR_004090, DCAR_004117, DCAR_004119, DCAR_004121, DCAR_004123, DCAR_004127, DCAR_004142,
DCAR_004172, DCAR_004176, DCAR_004225, DCAR_004245, DCAR_004248, DCAR_004255, DCAR_004268, DCAR_004283, DCAR_004289, DCAR_004316, DCAR_004379, DCAR_004381, DCAR_004409, DCAR_004411, DCAR_004427, DCAR_004435, DCAR_004436, DCAR_004440, DCAR_004445, DCAR_004490, DCAR_004528, DCAR_004547, DCAR_004562, DCAR_004570, DCAR_004588,
DCAR_004592, DCAR_004593, DCAR_004601, DCAR_004611, DCAR_004657, DCAR_004658, DCAR_004667, DCAR_004707, DCAR_004708, DCAR_004710, DCAR_004720, DCAR_004737, DCAR_004738, DCAR_004741, DCAR_004744, DCAR_004745, DCAR_004773, DCAR_004774, DCAR_004795, DCAR_004797, DCAR_004800, DCAR_004813, DCAR_004829, DCAR_004844, DCAR_004890,
DCAR_004905, DCAR_004908, DCAR_004911, DCAR_004989, DCAR_004995, DCAR_005013, DCAR_005064, DCAR_005075, DCAR_005088, DCAR_005095, DCAR_005120, DCAR_005128, DCAR_005131, DCAR_005154, DCAR_005161, DCAR_005165, DCAR_005167, DCAR_005174, DCAR_005194, DCAR_005208, DCAR_005237, DCAR_005288, DCAR_005329, DCAR_005349, DCAR_005362,
DCAR_005366, DCAR_005389, DCAR_005393, DCAR_005395, DCAR_005397, DCAR_005408, DCAR_005418, DCAR_005422, DCAR_005426, DCAR_005464, DCAR_005477, DCAR_005500, DCAR_005503, DCAR_005520, DCAR_005535, DCAR_005538, DCAR_005547, DCAR_005587, DCAR_005595, DCAR_005606, DCAR_005607, DCAR_005631, DCAR_005652, DCAR_005664, DCAR_005695,
DCAR_005709, DCAR_005710, DCAR_005716, DCAR_005724, DCAR_005725, DCAR_005743, DCAR_005769, DCAR_005772, DCAR_005810, DCAR_005815, DCAR_005820, DCAR_005821, DCAR_005831, DCAR_005848, DCAR_005850, DCAR_005852, DCAR_005883, DCAR_005902, DCAR_005915, DCAR_005917, DCAR_005948, DCAR_005950, DCAR_006000, DCAR_006010, DCAR_006023,
DCAR_006024, DCAR_006027, DCAR_006030, DCAR_006066, DCAR_006073, DCAR_006074, DCAR_006123, DCAR_006129, DCAR_006140, DCAR_006144, DCAR_006150, DCAR_006151, DCAR_006168, DCAR_006171, DCAR_006178, DCAR_006185, DCAR_006215, DCAR_006220, DCAR_006253, DCAR_006261, DCAR_006290, DCAR_006295, DCAR_006296, DCAR_006297, DCAR_006314,
DCAR_006316, DCAR_006339, DCAR_006366, DCAR_006395, DCAR_006424, DCAR_006426, DCAR_006427, DCAR_006430, DCAR_006439, DCAR_006447, DCAR_006456, DCAR_006501, DCAR_006524, DCAR_006536, DCAR_006539, DCAR_006547, DCAR_006554, DCAR_006563, DCAR_006575, DCAR_006586, DCAR_006601, DCAR_006615, DCAR_006642, DCAR_006647, DCAR_006650,
DCAR_006675, DCAR_006682, DCAR_006683, DCAR_006685, DCAR_006695, DCAR_006701, DCAR_006747, DCAR_006751, DCAR_006788, DCAR_006793, DCAR_006794, DCAR_006808, DCAR_006809, DCAR_006820, DCAR_006821, DCAR_006843, DCAR_006851, DCAR_006872, DCAR_006885, DCAR_006899, DCAR_006909, DCAR_006912, DCAR_006949, DCAR_006995, DCAR_006997,
DCAR_007019, DCAR_007036, DCAR_007048, DCAR_007056, DCAR_007090, DCAR_007093, DCAR_007098, DCAR_007111, DCAR_007113, DCAR_007119, DCAR_007149, DCAR_007169, DCAR_007179, DCAR_007181, DCAR_007192, DCAR_007199, DCAR_007224, DCAR_007257, DCAR_007267, DCAR_007294, DCAR_007353, DCAR_007354, DCAR_007358, DCAR_007372, DCAR_007373,
DCAR_007386, DCAR_007397, DCAR_007399, DCAR_007413, DCAR_007432, DCAR_007435, DCAR_007440, DCAR_007452, DCAR_007462, DCAR_007481, DCAR_007483, DCAR_007488, DCAR_007502, DCAR_007513, DCAR_007519, DCAR_007520, DCAR_007526, DCAR_007533, DCAR_007542, DCAR_007586, DCAR_007590, DCAR_007593, DCAR_007615, DCAR_007623, DCAR_007633,
DCAR_007636, DCAR_007644, DCAR_007648, DCAR_007654, DCAR_007662, DCAR_007664, DCAR_007688, DCAR_007700, DCAR_007704, DCAR_007720, DCAR_007727, DCAR_007731, DCAR_007733, DCAR_007766, DCAR_007775, DCAR_007782, DCAR_007788, DCAR_007789, DCAR_007791, DCAR_007801, DCAR_007812, DCAR_007813, DCAR_007818, DCAR_007830, DCAR_007876,
DCAR_007880, DCAR_007896, DCAR_007907, DCAR_007937, DCAR_007949, DCAR_007960, DCAR_007993, DCAR_008012, DCAR_008015, DCAR_008017, DCAR_008023, DCAR_008024, DCAR_008042, DCAR_008043, DCAR_008045, DCAR_008047, DCAR_008051, DCAR_008074, DCAR_008097, DCAR_008103, DCAR_008109, DCAR_008116, DCAR_008129, DCAR_008153, DCAR_008193,
DCAR_008203, DCAR_008213, DCAR_008234, DCAR_008235, DCAR_008244, DCAR_008270, DCAR_008289, DCAR_008291, DCAR_008292, DCAR_008312, DCAR_008328, DCAR_008351, DCAR_008352, DCAR_008362, DCAR_008391, DCAR_008392, DCAR_008393, DCAR_008395, DCAR_008428, DCAR_008430, DCAR_008449, DCAR_008475, DCAR_008481, DCAR_008493, DCAR_008495,
DCAR_008502, DCAR_008511, DCAR_008515, DCAR_008557, DCAR_008560, DCAR_008562, DCAR_008563, DCAR_008564, DCAR_008566, DCAR_008569, DCAR_008596, DCAR_008601, DCAR_008624, DCAR_008626, DCAR_008630, DCAR_008633, DCAR_008640, DCAR_008650, DCAR_008652, DCAR_008659, DCAR_008663, DCAR_008679, DCAR_008683, DCAR_008697, DCAR_008708,
DCAR_008734, DCAR_008737, DCAR_008745, DCAR_008754, DCAR_008768, DCAR_008785, DCAR_008796, DCAR_008811, DCAR_008817, DCAR_008821, DCAR_008845, DCAR_008856, DCAR_008861, DCAR_008862, DCAR_008866, DCAR_008876, DCAR_008898, DCAR_008902, DCAR_008903, DCAR_008904, DCAR_008923, DCAR_008966, DCAR_008968, DCAR_008992, DCAR_008993,
DCAR_009001, DCAR_009005, DCAR_009016, DCAR_009022, DCAR_009057, DCAR_009063, DCAR_009065, DCAR_009066, DCAR_009067, DCAR_009070, DCAR_009100, DCAR_009146, DCAR_009147, DCAR_009150, DCAR_009176, DCAR_009179, DCAR_009186, DCAR_009196, DCAR_009204, DCAR_009224, DCAR_009233, DCAR_009238, DCAR_009249, DCAR_009258, DCAR_009279,
DCAR_009283, DCAR_009287, DCAR_009296, DCAR_009301, DCAR_009315, DCAR_009323, DCAR_009328, DCAR_009334, DCAR_009335, DCAR_009336, DCAR_009343, DCAR_009356, DCAR_009384, DCAR_009401, DCAR_009412, DCAR_009429, DCAR_009430, DCAR_009460, DCAR_009462, DCAR_009480, DCAR_009542, DCAR_009557, DCAR_009561, DCAR_009569, DCAR_009585,
DCAR_009586, DCAR_009589, DCAR_009594, DCAR_009607, DCAR_009627, DCAR_009641, DCAR_009655, DCAR_009656, DCAR_009657, DCAR_009658, DCAR_009664, DCAR_009688, DCAR_009697, DCAR_009737, DCAR_009753, DCAR_009789, DCAR_009790, DCAR_009797, DCAR_009807, DCAR_009812, DCAR_009832, DCAR_009840, DCAR_009842, DCAR_009843, DCAR_009853,
DCAR_009854, DCAR_009859, DCAR_009873, DCAR_009874, DCAR_009876, DCAR_009913, DCAR_009938, DCAR_009939, DCAR_009947, DCAR_009955, DCAR_009995, DCAR_010008, DCAR_010010, DCAR_010013, DCAR_010016, DCAR_010020, DCAR_010024, DCAR_010027, DCAR_010033, DCAR_010053, DCAR_010077, DCAR_010082, DCAR_010085, DCAR_010088, DCAR_010095,
DCAR_010096, DCAR_010107, DCAR_010126, DCAR_010175, DCAR_010200, DCAR_010206, DCAR_010210, DCAR_010211, DCAR_010217, DCAR_010218, DCAR_010237, DCAR_010255, DCAR_010290, DCAR_010301, DCAR_010321, DCAR_010325, DCAR_010326, DCAR_010340, DCAR_010346, DCAR_010367, DCAR_010395, DCAR_010401, DCAR_010402, DCAR_010415, DCAR_010427,
DCAR_010445, DCAR_010454, DCAR_010487, DCAR_010499, DCAR_010502, DCAR_010520, DCAR_010521, DCAR_010532, DCAR_010542, DCAR_010545, DCAR_010555, DCAR_010578, DCAR_010580, DCAR_010582, DCAR_010583, DCAR_010589, DCAR_010642, DCAR_010663, DCAR_010665, DCAR_010679, DCAR_010685, DCAR_010689, DCAR_010734, DCAR_010744, DCAR_010766,
DCAR_010778, DCAR_010783, DCAR_010822, DCAR_010827, DCAR_010828, DCAR_010829, DCAR_010839, DCAR_010859, DCAR_010870, DCAR_010871, DCAR_010872, DCAR_010882, DCAR_010886, DCAR_010893, DCAR_010907, DCAR_010913, DCAR_010934, DCAR_010936, DCAR_010953, DCAR_010961, DCAR_010971, DCAR_010985, DCAR_010988, DCAR_011007, DCAR_011043,
DCAR_011044, DCAR_011045, DCAR_011051, DCAR_011052, DCAR_011073, DCAR_011081, DCAR_011116, DCAR_011128, DCAR_011156, DCAR_011166, DCAR_011170, DCAR_011189, DCAR_011219, DCAR_011242, DCAR_011283, DCAR_011295, DCAR_011311, DCAR_011316, DCAR_011323, DCAR_011326, DCAR_011342, DCAR_011348, DCAR_011374, DCAR_011389, DCAR_011410,
DCAR_011423, DCAR_011437, DCAR_011444, DCAR_011450, DCAR_011496, DCAR_011561, DCAR_011592, DCAR_011593, DCAR_011613, DCAR_011630, DCAR_011635, DCAR_011662, DCAR_011668, DCAR_011702, DCAR_011737, DCAR_011745, DCAR_011763, DCAR_011788, DCAR_011789, DCAR_011793, DCAR_011795, DCAR_011797, DCAR_011811, DCAR_011818, DCAR_011821,
DCAR_011831, DCAR_011834, DCAR_011867, DCAR_011868, DCAR_011870, DCAR_011872, DCAR_011878, DCAR_011879, DCAR_011886, DCAR_011926, DCAR_011949, DCAR_011953, DCAR_011963, DCAR_011969, DCAR_011978, DCAR_011995, DCAR_012040, DCAR_012046, DCAR_012050, DCAR_012070, DCAR_012089, DCAR_012131, DCAR_012153, DCAR_012157, DCAR_012170,
DCAR_012182, DCAR_012188, DCAR_012210, DCAR_012222, DCAR_012232, DCAR_012239, DCAR_012256, DCAR_012264, DCAR_012275, DCAR_012286, DCAR_012296, DCAR_012331, DCAR_012354, DCAR_012366, DCAR_012464, DCAR_012479, DCAR_012485, DCAR_012486, DCAR_012496, DCAR_012528, DCAR_012529, DCAR_012566, DCAR_012591, DCAR_012597, DCAR_012611,
DCAR_012643, DCAR_012666, DCAR_012673, DCAR_012688, DCAR_012708, DCAR_012711, DCAR_012718, DCAR_012746, DCAR_012749, DCAR_012756, DCAR_012767, DCAR_012771, DCAR_012782, DCAR_012787, DCAR_012788, DCAR_012791, DCAR_012792, DCAR_012794, DCAR_012812, DCAR_012822, DCAR_012827, DCAR_012844, DCAR_012860, DCAR_012870, DCAR_012874,
DCAR_012909, DCAR_012919, DCAR_012922, DCAR_012926, DCAR_012934, DCAR_012935, DCAR_012939, DCAR_012941, DCAR_012955, DCAR_013006, DCAR_013031, DCAR_013046, DCAR_013047, DCAR_013048, DCAR_013050, DCAR_013065, DCAR_013076, DCAR_013135, DCAR_013141, DCAR_013144, DCAR_013157, DCAR_013168, DCAR_013171, DCAR_013172, DCAR_013177,
DCAR_013190, DCAR_013192, DCAR_013194, DCAR_013231, DCAR_013251, DCAR_013278, DCAR_013290, DCAR_013343, DCAR_013353, DCAR_013373, DCAR_013375, DCAR_013394, DCAR_013395, DCAR_013412, DCAR_013416, DCAR_013437, DCAR_013439, DCAR_013440, DCAR_013450, DCAR_013453, DCAR_013456, DCAR_013467, DCAR_013476, DCAR_013477, DCAR_013482,
DCAR_013494, DCAR_013518, DCAR_013548, DCAR_013552, DCAR_013579, DCAR_013580, DCAR_013582, DCAR_013604, DCAR_013607, DCAR_013614, DCAR_013628, DCAR_013638, DCAR_013658, DCAR_013683, DCAR_013705, DCAR_013706, DCAR_013737, DCAR_013738, DCAR_013763, DCAR_013772, DCAR_013784, DCAR_013789, DCAR_013797, DCAR_013800, DCAR_013802,
DCAR_013812, DCAR_013822, DCAR_013841, DCAR_013843, DCAR_013850, DCAR_013856, DCAR_013859, DCAR_013863, DCAR_013866, DCAR_013872, DCAR_013884, DCAR_013885, DCAR_013894, DCAR_013895, DCAR_013908, DCAR_013912, DCAR_013913, DCAR_013945, DCAR_013950, DCAR_013962, DCAR_013967, DCAR_013970, DCAR_013978, DCAR_013979, DCAR_014004,
DCAR_014012, DCAR_014015, DCAR_014029, DCAR_014034, DCAR_014052, DCAR_014056, DCAR_014074, DCAR_014077, DCAR_014090, DCAR_014092, DCAR_014094, DCAR_014104, DCAR_014109, DCAR_014123, DCAR_014124, DCAR_014128, DCAR_014130, DCAR_014174, DCAR_014176, DCAR_014206, DCAR_014213, DCAR_014221, DCAR_014233, DCAR_014241, DCAR_014266,
DCAR_014271, DCAR_014281, DCAR_014282, DCAR_014283, DCAR_014290, DCAR_014292, DCAR_014322, DCAR_014323, DCAR_014331, DCAR_014336, DCAR_014375, DCAR_014409, DCAR_014416, DCAR_014423, DCAR_014428, DCAR_014433, DCAR_014446, DCAR_014462, DCAR_014472, DCAR_014478, DCAR_014488, DCAR_014493, DCAR_014500, DCAR_014506, DCAR_014517,
DCAR_014558, DCAR_014559, DCAR_014561, DCAR_014575, DCAR_014578, DCAR_014582, DCAR_014586, DCAR_014612, DCAR_014662, DCAR_014670, DCAR_014692, DCAR_014697, DCAR_014713, DCAR_014726, DCAR_014727, DCAR_014742, DCAR_014751, DCAR_014777, DCAR_014785, DCAR_014804, DCAR_014830, DCAR_014837, DCAR_014857, DCAR_014869, DCAR_014885,
DCAR_014894, DCAR_014895, DCAR_014898, DCAR_014905, DCAR_014906, DCAR_014924, DCAR_014932, DCAR_014943, DCAR_014944, DCAR_014947, DCAR_014948, DCAR_014979, DCAR_014981, DCAR_014989, DCAR_015012, DCAR_015027, DCAR_015028, DCAR_015045, DCAR_015061, DCAR_015078, DCAR_015079, DCAR_015086, DCAR_015087, DCAR_015108, DCAR_015110,
DCAR_015120, DCAR_015126, DCAR_015172, DCAR_015180, DCAR_015181, DCAR_015183, DCAR_015184, DCAR_015197, DCAR_015215, DCAR_015225, DCAR_015244, DCAR_015246, DCAR_015248, DCAR_015258, DCAR_015260, DCAR_015262, DCAR_015287, DCAR_015303, DCAR_015323, DCAR_015326, DCAR_015327, DCAR_015337, DCAR_015388, DCAR_015403, DCAR_015457,
DCAR_015458, DCAR_015461, DCAR_015479, DCAR_015488, DCAR_015505, DCAR_015514, DCAR_015542, DCAR_015549, DCAR_015550, DCAR_015578, DCAR_015605, DCAR_015616, DCAR_015650, DCAR_015664, DCAR_015668, DCAR_015669, DCAR_015673, DCAR_015674, DCAR_015727, DCAR_015750, DCAR_015775, DCAR_015797, DCAR_015826, DCAR_015831, DCAR_015852,
DCAR_015877, DCAR_015878, DCAR_015909, DCAR_015917, DCAR_015932, DCAR_015996, DCAR_016001, DCAR_016034, DCAR_016051, DCAR_016064, DCAR_016082, DCAR_016090, DCAR_016094, DCAR_016114, DCAR_016117, DCAR_016118, DCAR_016121, DCAR_016124, DCAR_016130, DCAR_016135, DCAR_016150, DCAR_016157, DCAR_016162, DCAR_016169, DCAR_016208,
DCAR_016229, DCAR_016233, DCAR_016245, DCAR_016258, DCAR_016283, DCAR_016293, DCAR_016310, DCAR_016324, DCAR_016325, DCAR_016338, DCAR_016358, DCAR_016433, DCAR_016455, DCAR_016458, DCAR_016509, DCAR_016510, DCAR_016516, DCAR_016523, DCAR_016524, DCAR_016535, DCAR_016617, DCAR_016618, DCAR_016628, DCAR_016640, DCAR_016649
